MapMan bin: Lipid metabolism > lipid degradation > fatty acid degradation > glyoxylate cycle > malate synthase
Species: Dioscorea dumetorum
Database: MapMan bin assignment (PLAZA 5.0)
Identifier: 5.7.3.6.4
Parent bin: Lipid metabolism > lipid degradation > fatty acid degradation > glyoxylate cycle

Genes assigned to this bin (1):
- DDU556G0810
